IMP biosynthesis via de novo pathway in Pseudomonas helleri

Class: Purine metabolism. Proteins placed by automatic annotation (unreviewed entries).

Sub-pathway: IMP from 5-formamido-1-(5-phospho-D-ribosyl)imidazole-4-carboxamide
Step 1 of 1: IMP cyclohydrolase (EC 3.5.4.10); phosphoribosylaminoimidazolecarboxamide formyltransferase (EC 2.1.2.3). Genes: purH (GHO30_20750, A0A0J6IGL5)
  IMP + H2O = 5-formamido-1-(5-phospho-D-ribosyl)imidazole-4-carboxamide [RHEA:18445]
  (6R)-10-formyltetrahydrofolate + 5-amino-1-(5-phospho-beta-D-ribosyl)imidazole-4-carboxamide = 5-formamido-1-(5-phospho-D-ribosyl)imidazole-4-carboxamide + (6S)-5,6,7,8-tetrahydrofolate [RHEA:22192]

Sub-pathway: N(1)-(5-phospho-D-ribosyl)glycinamide from 5-phospho-alpha-D-ribose 1-diphosphate
Step 1 of 2: amidophosphoribosyltransferase (EC 2.4.2.14). Genes: purF (GHO30_08110, A0A0J6IBN7)
  5-phospho-beta-D-ribosylamine + L-glutamate + diphosphate = 5-phospho-alpha-D-ribose 1-diphosphate + L-glutamine + H2O [RHEA:14905]
Step 2 of 2: phosphoribosylamine--glycine ligase (EC 6.3.4.13). Genes: purD (GHO30_20755, A0A6A7ZAJ4)
  5-phospho-beta-D-ribosylamine + glycine + ATP = N(1)-(5-phospho-beta-D-ribosyl)glycinamide + ADP + phosphate + H(+) [RHEA:17453]

Sub-pathway: N(2)-formyl-N(1)-(5-phospho-D-ribosyl)glycinamide from N(1)-(5-phospho-D-ribosyl)glycinamide (10-formyl THF route)
Step 1 of 1: phosphoribosylglycinamide formyltransferase 1 (EC 2.1.2.2). Genes: purN (GHO30_17890, A0A6A7Z784)
  N(1)-(5-phospho-beta-D-ribosyl)glycinamide + (6R)-10-formyltetrahydrofolate = N(2)-formyl-N(1)-(5-phospho-beta-D-ribosyl)glycinamide + (6S)-5,6,7,8-tetrahydrofolate + H(+) [RHEA:15053]

Sub-pathway: N(2)-formyl-N(1)-(5-phospho-D-ribosyl)glycinamide from N(1)-(5-phospho-D-ribosyl)glycinamide (formate route)
Step 1 of 1: phosphoribosylglycinamide formyltransferase 2 (EC 6.3.1.21). Genes: purT (GHO30_04895, A0A6A7ZI11)
  N(1)-(5-phospho-beta-D-ribosyl)glycinamide + formate + ATP = N(2)-formyl-N(1)-(5-phospho-beta-D-ribosyl)glycinamide + ADP + phosphate + H(+) [RHEA:24829]

Sub-pathway: 5-amino-1-(5-phospho-D-ribosyl)imidazole from N(2)-formyl-N(1)-(5-phospho-D-ribosyl)glycinamide
Step 1 of 2: phosphoribosylformylglycinamidine synthase (EC 6.3.5.3). Genes: purL (GHO30_04855, A0A6A7ZAX1)
  N(2)-formyl-N(1)-(5-phospho-beta-D-ribosyl)glycinamide + L-glutamine + ATP + H2O = 2-formamido-N(1)-(5-O-phospho-beta-D-ribosyl)acetamidine + L-glutamate + ADP + phosphate + H(+) [RHEA:17129]
Step 2 of 2: phosphoribosylformylglycinamidine cyclo-ligase (EC 6.3.3.1). Genes: purM (GHO30_17885, A0A6A7Z7J2)
  2-formamido-N(1)-(5-O-phospho-beta-D-ribosyl)acetamidine + ATP = 5-amino-1-(5-phospho-beta-D-ribosyl)imidazole + ADP + phosphate + H(+) [RHEA:23032]

Sub-pathway: 5-amino-1-(5-phospho-D-ribosyl)imidazole-4-carboxylate from 5-amino-1-(5-phospho-D-ribosyl)imidazole (N5-CAIR route)
Step 1 of 2: 5-(carboxyamino)imidazole ribonucleotide synthase (EC 6.3.4.18). Genes: purK (GHO30_13000, A0A7X2CIG0)
  5-amino-1-(5-phospho-beta-D-ribosyl)imidazole + hydrogencarbonate + ATP = 5-carboxyamino-1-(5-phospho-D-ribosyl)imidazole + ADP + phosphate + 2 H(+) [RHEA:19317]
Step 2 of 2: 5-(carboxyamino)imidazole ribonucleotide mutase (EC 5.4.99.18). Genes: purE (GHO30_12995, A0A0J6M2W6)
  5-carboxyamino-1-(5-phospho-D-ribosyl)imidazole + H(+) = 5-amino-1-(5-phospho-D-ribosyl)imidazole-4-carboxylate [RHEA:13193]

Sub-pathway: 5-amino-1-(5-phospho-D-ribosyl)imidazole-4-carboxamide from 5-amino-1-(5-phospho-D-ribosyl)imidazole-4-carboxylate
Step 1 of 2: phosphoribosylaminoimidazolesuccinocarboxamide synthase (EC 6.3.2.6). Genes: purC (GHO30_26000, A0A0J6JC69)
  5-amino-1-(5-phospho-D-ribosyl)imidazole-4-carboxylate + L-aspartate + ATP = (2S)-2-[5-amino-1-(5-phospho-beta-D-ribosyl)imidazole-4-carboxamido]succinate + ADP + phosphate + 2 H(+) [RHEA:22628]
Step 2 of 2: adenylosuccinate lyase (EC 4.3.2.2). Genes: purB (GHO30_04315, A0A0J6JF51)
  N(6)-(1,2-dicarboxyethyl)-AMP = fumarate + AMP [RHEA:16853]
  (2S)-2-[5-amino-1-(5-phospho-beta-D-ribosyl)imidazole-4-carboxamido]succinate = 5-amino-1-(5-phospho-beta-D-ribosyl)imidazole-4-carboxamide + fumarate [RHEA:23920]

Sub-pathway: formate from 10-formyl-5,6,7,8-tetrahydrofolate
Step 1 of 1: formyltetrahydrofolate deformylase (EC 3.5.1.10). Genes: purU (GHO30_28040, A0A0J6J9Y0), purU (GHO30_18040, A0A0J6M2Y4), purU (GHO30_22430, A0A6A7ZCV5), purU (GHO30_26135, A0A6I1WMV1)
  (6R)-10-formyltetrahydrofolate + H2O = (6S)-5,6,7,8-tetrahydrofolate + formate + H(+) [RHEA:19833]
